D-alanine biosynthesis in Sphingobium xenophagum

Class: Amino-acid biosynthesis. Proteins placed by automatic annotation (unreviewed entries).

Sub-pathway: D-alanine from L-alanine
Step 1 of 1: alanine racemase (EC 5.1.1.1). Genes: MBESOW_P2974 (A0A249MYD2)
  L-alanine = D-alanine [RHEA:20249]
